Organism: Vreelandella nigrificans. Proteins placed by automatic annotation (unreviewed entries).

Sub-pathway: spermidine from putrescine
Step 1 of 1: spermidine synthase (EC 2.5.1.16). Genes: speE (CPA45_08485, A0A2A4HMK9)
  S-adenosyl 3-(methylsulfanyl)propylamine + putrescine = S-methyl-5'-thioadenosine + spermidine + H(+) [RHEA:12721]

Pathway: spermidine biosynthesis (amine and polyamine biosynthesis) in Vreelandella nigrificans.
